Protein modification > phosphorylation > TKL protein kinase superfamily > protein kinase (LRR-IV)
Oryza sativa Kitaake, MapMan bin assignment (PLAZA 5.0)

Identifier: 18.4.1.4
Parent bin: Protein modification > phosphorylation > TKL protein kinase superfamily

Genes assigned to this bin (3):
- OsKitaake01g217800
- OsKitaake06g023600
- OsKitaake08g013100
